A KEGG organism pathway
Organism: Parvicella tangerina (Prokaryotes > Bacteria > Bacteroidota > Parvicella)
Genes are placed on KEGG's reference pathway by orthology. The organism may not use every step.
Only part of this genome's gene assignments is listed here.

[Reaction sequence 1 (genes listed for only part of it)]
1) UDP-N-acetyl-alpha-D-glucosamine => UDP-3-O-(3-hydroxytetradecanoyl)-N-acetylglucosamine. (3R)-3-Hydroxytetradecanoyl-[acyl-carrier protein] + UDP-N-acetyl-alpha-D-glucosamine <=> Acyl-carrier protein + UDP-3-O-(3-hydroxytetradecanoyl)-N-acetylglucosamine (R04567, EC 2.3.1.129). Catalysed by UDP-N-acetylglucosamine acyltransferase: lpxA (CRYO30217_03500).
2) UDP-3-O-(3-hydroxytetradecanoyl)-N-acetylglucosamine => UDP-3-O-(3-hydroxytetradecanoyl)-D-glucosamine. UDP-3-O-(3-hydroxytetradecanoyl)-N-acetylglucosamine + H2O <=> UDP-3-O-(3-hydroxytetradecanoyl)-D-glucosamine + Acetate (R04587, EC 3.5.1.108). Catalysed by UDP-3-O-[3-hydroxymyristoyl] N-acetylglucosamine deacetylase / 3-hydroxyacyl-[acyl-carrier-protein] dehydratase: lpxC (CRYO30217_03501).
3) UDP-3-O-(3-hydroxytetradecanoyl)-D-glucosamine => UDP-2,3-bis(3-hydroxytetradecanoyl)glucosamine. UDP-3-O-(3-hydroxytetradecanoyl)-D-glucosamine + (3R)-3-Hydroxytetradecanoyl-[acyl-carrier protein] <=> UDP-2,3-bis(3-hydroxytetradecanoyl)glucosamine + Acyl-carrier protein (R04550, EC 2.3.1.191). Catalysed by UDP-3-O-[3-hydroxymyristoyl] glucosamine N-acyltransferase: lpxD_2 (CRYO30217_02818), lpxD_3 (CRYO30217_03502).
4) UDP-2,3-bis(3-hydroxytetradecanoyl)glucosamine => Lipid X. UDP-2,3-bis(3-hydroxytetradecanoyl)glucosamine + H2O <=> UMP + Lipid X (R04549, EC 3.6.1.54). Catalysed by UDP-2,3-diacylglucosamine hydrolase: lpxH_2 (CRYO30217_02485).
5) UDP-2,3-bis(3-hydroxytetradecanoyl)glucosamine + Lipid X => Lipid A disaccharide. UDP-2,3-bis(3-hydroxytetradecanoyl)glucosamine + Lipid X <=> UDP + Lipid A disaccharide (R04606, EC 2.4.1.182). Catalysed by lipid-A-disaccharide synthase: lpxB (CRYO30217_02338).
6) Lipid A disaccharide => 2,3,2'3'-Tetrakis(3-hydroxytetradecanoyl)-D-glucosaminyl-1,6-beta-D-glucosamine 1,4'-bisphosphate. ATP + Lipid A disaccharide <=> ADP + 2,3,2'3'-Tetrakis(3-hydroxytetradecanoyl)-D-glucosaminyl-1,6-beta-D-glucosamine 1,4'-bisphosphate (R04657, EC 2.7.1.130). Catalysed by tetraacyldisaccharide 4'-kinase: lpxK (CRYO30217_00534).
7) 2,3,2'3'-Tetrakis(3-hydroxytetradecanoyl)-D-glucosaminyl-1,6-beta-D-glucosamine 1,4'-bisphosphate => 3-Deoxy-D-manno-octulosonyl-lipid IV(A). Reaction R04658.
8) 3-Deoxy-D-manno-octulosonyl-lipid IV(A) => KDO2-lipid IVA. Reaction R05074.
9) KDO2-lipid IVA => Lauroyl-KDO2-lipid IV(A). Dodecanoyl-[acyl-carrier protein] + KDO2-lipid IVA <=> Lauroyl-KDO2-lipid IV(A) + Acyl-carrier protein (R05146, EC 2.3.1.241). Catalysed by Kdo2-lipid IVA lauroyltransferase/acyltransferase: lpxL (CRYO30217_01973).
10) Lauroyl-KDO2-lipid IV(A) => KDO2-lipid A. Reaction R05075.

[Further reactions]
- Octadecanoyl-[acyl-carrier protein] + H. pylori KDO2-lipid IVA <=> Stearoyl-KDO2-lipid IVA + Acyl-carrier protein (R12193, EC 2.3.1.-). Catalysed by Kdo2-lipid IVA lauroyltransferase/acyltransferase: lpxL.

Name of this pathway: Lipopolysaccharide biosynthesis - Parvicella tangerina
KEGG pathway ptan00540
Class: Metabolism > Glycan biosynthesis and metabolism
